# Thiamine metabolism - Pseudalgibacter alginicilyticus
KEGG pathway ahz00730
Organism: Pseudalgibacter alginicilyticus (Prokaryotes > Bacteria > Bacteroidota > Pseudalgibacter)
Projected from a reference pathway through KEGG orthologs, so not all of it need apply to this organism.
Class: Metabolism > Metabolism of cofactors and vitamins

[Reactions]
Thiamin monophosphate => Thiamin diphosphate. ATP + Thiamin monophosphate <=> ADP + Thiamin diphosphate (R00617, EC 2.7.4.16). Catalysed by thiamine-monophosphate kinase: APS56_11800.
Thiamin monophosphate => Thiamine. Thiamin monophosphate + H2O <=> Thiamine + Orthophosphate (R02135, EC 3.1.3.1, 3.1.3.100). Catalysed by alkaline phosphatase: APS56_00580, APS56_12870, APS56_15025; ribosome biogenesis GTPase / thiamine phosphate phosphatase: APS56_07300.
Thiamine => Thiamin diphosphate. ATP + Thiamine <=> AMP + Thiamin diphosphate (R00619, EC 2.7.6.2). Catalysed by thiamine pyrophosphokinase: APS56_00710.
Thiamin diphosphate => Thiamin monophosphate. Thiamin diphosphate + H2O <=> Thiamin monophosphate + Orthophosphate (R00615, EC 3.6.1.-). Catalysed by ribosome biogenesis GTPase / thiamine phosphate phosphatase: APS56_07300.
Thiamin diphosphate => Thiamin triphosphate. Thiamin diphosphate + ADP <=> Thiamin triphosphate + AMP (R11319, EC 2.7.4.3). Catalysed by adenylate kinase: APS56_06555.
D-Glyceraldehyde 3-phosphate + Pyruvate => 1-Deoxy-D-xylulose 5-phosphate. Pyruvate + D-Glyceraldehyde 3-phosphate <=> 1-Deoxy-D-xylulose 5-phosphate + CO2 (R05636, EC 2.2.1.7). Catalysed by 1-deoxy-D-xylulose-5-phosphate synthase: APS56_09265.
[Enzyme]-cysteine + L-Cysteine => [Enzyme]-S-sulfanylcysteine. [Enzyme]-cysteine + L-Cysteine <=> [Enzyme]-S-sulfanylcysteine + L-Alanine (R07460, EC 2.8.1.7). Catalysed by cysteine desulfurase: APS56_03345.
